Organism: Pseudonocardia asaccharolytica DSM 44247 = NBRC 16224. Proteins placed by automatic annotation (unreviewed entries).

Sub-pathway: sirohydrochlorin from precorrin-2
Step 1 of 1: precorrin-2 dehydrogenase (EC 1.3.1.76). Genes: cysG (PA7_09720, A0A511CX47)
  precorrin-2 + NAD(+) = sirohydrochlorin + NADH + 2 H(+) [RHEA:15613]

Pathway: siroheme biosynthesis (porphyrin-containing compound metabolism) in Pseudonocardia asaccharolytica DSM 44247 = NBRC 16224.
